Folate transport and metabolism - Methylocella tundrae
KEGG pathway mtun04981
Organism: Methylocella tundrae (Prokaryotes > Bacteria > Alphaproteobacteria > Methylocella)
The steps and any description are KEGG's general ones. This genome's genes are matched to them by orthology.
Class: Organismal Systems > Digestive system

## Genes
- MTUNDRAET4_1191: Dihydrofolate reductase (fragment) [K00287; EC 1.5.1.3]
- thyA (MTUNDRAET4_1187): thymidylate synthetase [K00560; EC 2.1.1.45]
- glyA (MTUNDRAET4_2022): serine hydroxymethyltransferase [K00600; EC 2.1.2.1]
- MTUNDRAET4_2747: 5-formyltetrahydrofolate cyclo-ligase [K01934; EC 6.3.3.2]
- MTUNDRAET4_3756: 5-formyltetrahydrofolate cyclo-ligase [K01934; EC 6.3.3.2]
